EMBL GEMs Nitrosomonas oligotropha Nm75: Fatty Acid Metabolism
Organism: Nitrosomonas oligotropha Nm75
4 reactions.
The model file names no subsystems; reactions are grouped by the subsystem or pathway that their identifiers have in BiGG, VMH, KEGG or MetaCyc, so a group may be only a fragment of its pathway.

- ATP + 7 CoA + 6 FAD + 6 H2O + 6 NAD+ + Tetradecanoate (n-C14:0) -> 7 Acetyl-CoA + AMP + 6 FADH2 + 6 H+ + 6 NADH + Diphosphate in the cytosol. Fatty acid oxidation (tetradecanoate), no gene assigned.
- ATP + 9 CoA + 7 FAD + 8 H2O + 8 NAD+ + Octadecenoate (n-C18:1) -> 9 Acetyl-CoA + AMP + 7 FADH2 + 8 H+ + 8 NADH + Diphosphate in the cytosol. FAO10, no gene assigned.
- ATP + 9 CoA + 8 FAD + 8 H2O + 8 NAD+ + Octadecanoate (n-C18:0) -> 9 Acetyl-CoA + AMP + 8 FADH2 + 8 H+ + 8 NADH + Diphosphate in the cytosol. Fatty acid oxidation (octadecanoate), no gene assigned.
- 3 H+ + Malonyl-CoA + 2 NADPH + Octadecanoate (n-C18:0) -> CO2 + CoA + H2O + 2 NADP+ + Arachidic acid in the cytosol. FAS200, no gene assigned.